Novobiocin biosynthesis - Syntrophothermus lipocalidus
KEGG pathway slp00401
Organism: Syntrophothermus lipocalidus (Prokaryotes > Bacteria > Clostridia > Syntrophothermus)
The steps and any description are KEGG's general ones. This genome's genes are matched to them by orthology.
Class: Metabolism > Biosynthesis of other secondary metabolites

[Reactions]
L-Tyrosine <=> 3-(4-Hydroxyphenyl)pyruvate. L-Tyrosine + 2-Oxoglutarate <=> 3-(4-Hydroxyphenyl)pyruvate + L-Glutamate (R00734, EC 2.6.1.9). Catalysed by histidinol-phosphate aminotransferase: Slip_1380.
Prephenate => 3-(4-Hydroxyphenyl)pyruvate. Prephenate + NAD+ <=> 3-(4-Hydroxyphenyl)pyruvate + CO2 + NADH + H+ (R01728, EC 1.3.1.12). Catalysed by prephenate dehydrogenase: Slip_1741.
